# Tryptophan metabolism - Candidatus Ornithobacterium hominis
KEGG pathway ohm00380
Organism: Candidatus Ornithobacterium hominis (Prokaryotes > Bacteria > Bacteroidota > Ornithobacterium)
Derived from the reference map by orthology, which does not show that the pathway is active here.
Only part of this genome's gene assignments is listed here.
Class: Metabolism > Amino acid metabolism

Reactions:
- 2-Oxoadipate => Glutaryl-CoA. 2-Oxoadipate + CoA + NAD+ <=> Glutaryl-CoA + CO2 + NADH + H+ (R01933, EC 1.2.1.-). Catalysed by dihydrolipoyl dehydrogenase: lpdA (MSHRCOH1_04170), lpdA (MSHRCOH1_04885).
